L-homocysteine biosynthesis in Saccharopolyspora terrae

Class: Amino-acid biosynthesis. Proteins placed by automatic annotation (unreviewed entries).

Sub-pathway: L-homocysteine from S-adenosyl-L-homocysteine
Step 1 of 1: adenosylhomocysteinase (EC 3.13.2.1). Genes: ahcY (E1181_31065, A0A4R4VEH1)
  S-adenosyl-L-homocysteine + H2O = L-homocysteine + adenosine [RHEA:21708]
